Path2Models BMID000000142117: Butirosin and neomycin biosynthesis
Organism: Plasmodium cynomolgi strain B
1 reaction and 1 gene.
The model assigns no subsystems; reactions are grouped by the KEGG pathway of their KEGG reaction, so a group may be only a fragment of its pathway. Arrows are two-way because the pipeline did not curate directions.

1. ATP:D-glucose 6-phosphotransferase (MNXR2720_i), EC 2.7.1.1, 2.7.1.2
   H(+) + beta-D-glucose 6-phosphate(2-) + ADP ⇌ ATP + D-glucopyranose  (intracellular)
   Genes: PCYB_113380
   KEGG R00299